Organism: Aliiruegeria haliotis. Proteins placed by automatic annotation (unreviewed entries).

Other members. Genes: acpP (CLV78_101300, A0A2T0RYE4)

Pathway: KDO(2)-lipid A biosynthesis (glycolipid biosynthesis) in Aliiruegeria haliotis.
